4-amino-4-deoxy-alpha-L-arabinose undecaprenyl phosphate biosynthesis in Yersinia thracica

Class: Glycolipid biosynthesis. Proteins placed by automatic annotation (unreviewed entries).

Sub-pathway: 4-amino-4-deoxy-alpha-L-arabinose undecaprenyl phosphate from UDP-4-deoxy-4-formamido-beta-L-arabinose and undecaprenyl phosphate
Step 1 of 2: undecaprenyl-phosphate 4-deoxy-4-formamido-L-arabinose transferase (EC 2.4.2.53). Genes: pmrF_2 (ERS008472_02926, A0A0T9Q8A7)
  UDP-4-deoxy-4-formamido-beta-L-arabinose + di-trans,octa-cis-undecaprenyl phosphate = 4-deoxy-4-formamido-alpha-L-arabinopyranosyl di-trans,octa-cis-undecaprenyl phosphate + UDP [RHEA:27722]
Step 2 of 2: 4-deoxy-4-formamido-L-arabinose-phosphoundecaprenol deformylase (EC 3.5.1.n3). Genes: arnD (ERS008472_02928, A0A0T9Q8I9)
  4-deoxy-4-formamido-alpha-L-arabinopyranosyl di-trans,octa-cis-undecaprenyl phosphate + H2O = 4-amino-4-deoxy-alpha-L-arabinopyranosyl di-trans,octa-cis-undecaprenyl phosphate + formate [RHEA:27734]
